# Cellular respiration > oxidative phosphorylation > ATP synthase complex > assembly > chaperone (ATP10)

Organism: Actinidia chinensis
Source: MapMan bin assignment (PLAZA 5.0)

Genes assigned to this bin (1):
- Actinidia24162

Identifier: 2.4.6.3.1
Parent bin: Cellular respiration > oxidative phosphorylation > ATP synthase complex > assembly
